Pathway: Starch and sucrose metabolism - Ictidomys tridecemlineatus (thirteen-lined ground squirrel)
KEGG pathway iti00500
Organism: Ictidomys tridecemlineatus (thirteen-lined ground squirrel) (Eukaryotes > Animals > Mammals > Rodents)
The steps and any description are KEGG's general ones. This genome's genes are matched to them by orthology.
Class: Metabolism > Carbohydrate metabolism

Glycogen biosynthesis, glucose-1P => glycogen/starch (module M00854, complete in this genome)
1) D-Glucose 1-phosphate => UDP-glucose. UTP + D-Glucose 1-phosphate <=> Diphosphate + UDP-glucose (R00289, EC 2.7.7.9). Catalysed by UTP--glucose-1-phosphate uridylyltransferase: Ugp2 (101976525).
2) UDP-glucose => Amylose. UDP-glucose + Amylose <=> UDP + Amylose (R00292, EC 2.4.1.11). Catalysed by glycogen synthase: Gys1 (101954478), Gys2 (101969397); glycogenin: Gyg2 (101962424), Gyg1 (101963136).
3) From the substrate of step 1: D-Glucose 1-phosphate => ADP-glucose. Reaction R00948. No gene is listed for this step.
4) ADP-glucose => Amylose. Reaction R02421. No gene is listed for this step.
5) Amylose <=> Starch (R02110, EC 2.4.1.18). Catalysed by 1,4-alpha-glucan branching enzyme: Gbe1 (101958945).

Glycogen degradation, glycogen => glucose-6P (module M00855, partly present)
1) Starch => D-Glucose 1-phosphate. Starch + Orthophosphate <=> Amylose + D-Glucose 1-phosphate (R02111, EC 2.4.1.1). Catalysed by glycogen phosphorylase: Pygm (101955805), Pygl (101970238), Pygb (101977208).
2) D-Glucose 1-phosphate <=> D-Glucose 6-phosphate (R08639, EC 5.4.2.2). Catalysed by phosphoglucomutase: Pgm1 (101966267).

Further reactions
* D-Glucose => D-Glucose 6-phosphate. ATP + D-Glucose <=> ADP + D-Glucose 6-phosphate (R00299, EC 2.7.1.1, 2.7.1.2). Catalysed by hexokinase: Hk1 (101958577), Hkdc1 (101958862), Hk3 (101962501), 101968314, Hk2 (101973538); glucokinase: Gck (101958068).
* D-Glucose 6-phosphate => D-Glucose. D-Glucose 6-phosphate + H2O <=> D-Glucose + Orthophosphate (R00303, EC 3.1.3.9). Catalysed by glucose-6-phosphatase: G6pc2 (101966469), G6pc3 (101971812), G6pc1 (101974357).
* alpha,alpha-Trehalose => D-Glucose. alpha,alpha-Trehalose + H2O <=> 2 D-Glucose (R00010, EC 3.2.1.28). Catalysed by alpha,alpha-trehalase: Treh (101962297).
* D-Glucose 6-phosphate <=> D-Fructose 6-phosphate (R00771, EC 5.3.1.9). Catalysed by glucose-6-phosphate isomerase: Gpi (101976179).
* D-Glucose 1-phosphate => alpha-D-Glucose 1,6-bisphosphate. 3-Phospho-D-glyceroyl phosphate + D-Glucose 1-phosphate <=> 3-Phospho-D-glycerate + alpha-D-Glucose 1,6-bisphosphate (R01660, EC 2.7.1.106). Catalysed by glucose-1,6-bisphosphate synthase: Pgm2l1 (101976992).
* Cellobiose => D-Glucose. Cellobiose + H2O <=> 2 D-Glucose (R00306, EC 3.2.1.21). Catalysed by beta-glucosidase: 101968782.
* Cellodextrin => Cellobiose + D-Glucose. Cellodextrin + (n-2) H2O <=> (n-2) D-Glucose + Cellobiose (R02887, EC 3.2.1.21). Catalysed by beta-glucosidase: 101968782.
* Starch => D-Glucose. Starch + H2O <=> D-Glucose + Starch (R01790, EC 3.2.1.3). Catalysed by maltase-glucoamylase: Mgam (101957070), Mgam2 (101967167).
* Starch <=> Dextrin + Maltose (R02112, EC 3.2.1.1). Catalysed by alpha-amylase: 101973687, 101974615.
* Maltose => D-Glucose. Maltose + H2O <=> 2 D-Glucose (R00028, EC 3.2.1.20). Catalysed by maltase-glucoamylase: Mgam, Mgam2; lysosomal alpha-glucosidase: Gaa (101978312); neutral alpha-glucosidase C: Ganc (101974134).
* Dextrin => D-Glucose. Dextrin + H2O <=> D-Glucose + Dextrin (R01791, EC 3.2.1.10, 3.2.1.3). Catalysed by sucrase-isomaltase: Si (101967710); maltase-glucoamylase: Mgam, Mgam2.
* Maltodextrin => Maltose. Maltodextrin + H2O <=> Maltose (R11262, EC 3.2.1.1). Catalysed by alpha-amylase: 101973687, 101974615.
* UDP-glucose => D-Glucose 1-phosphate. UDP-glucose + H2O <=> UMP + D-Glucose 1-phosphate (R00287, EC 3.6.1.9). Catalysed by ectonucleotide pyrophosphatase/phosphodiesterase family member 1/3: Enpp3 (101964175), Enpp1 (101964456).
* Sucrose => D-Glucose + D-Fructose. Sucrose + H2O <=> D-Fructose + D-Glucose (R00801, EC 3.2.1.10, 3.2.1.20, 3.2.1.48). Catalysed by sucrase-isomaltase: Si; maltase-glucoamylase: Mgam, Mgam2; lysosomal alpha-glucosidase: Gaa; neutral alpha-glucosidase C: Ganc.
* D-Fructose => D-Fructose 6-phosphate. ATP + D-Fructose <=> ADP + D-Fructose 6-phosphate (R00760, EC 2.7.1.1). Catalysed by hexokinase: Hk1, Hkdc1, Hk3, 101968314, Hk2.
* Isomaltose => D-Glucose. Isomaltose + H2O <=> alpha-D-Glucose + D-Glucose (R01718, EC 3.2.1.10). Catalysed by sucrase-isomaltase: Si.
* beta-D-Glucoside => D-Glucose. beta-D-Glucoside + H2O <=> D-Glucose + ROH (R03527, EC 3.2.1.21). Catalysed by beta-glucosidase: 101968782.

Other genes on the map
* Pgm2 (101965901): phosphoglucomutase-2 isoform X1 [K15779; EC 5.4.2.2, 5.4.2.7]

Modules complete in this genome
* Glycogen biosynthesis, glucose-1P => glycogen/starch (M00854)
